# Glycine, serine and threonine metabolism - Pseudomonas cimarronensis MAC6
KEGG pathway pcim00260
Organism: Pseudomonas cimarronensis MAC6 (Prokaryotes > Bacteria > other Gammaproteobacteria > Pseudomonadales)
Genes are placed on KEGG's reference pathway by orthology. The organism may not use every step.
Only part of this genome's gene assignments is listed here.
Class: Metabolism > Amino acid metabolism

Serine biosynthesis, glycerate-3P => serine (module M00020, partly present):
1. 3-Phospho-D-glycerate <=> 3-Phosphonooxypyruvate. Reaction R01513.
2. 3-Phosphonooxypyruvate <=> O-Phospho-L-serine. O-Phospho-L-serine + 2-Oxoglutarate <=> 3-Phosphonooxypyruvate + L-Glutamate (R04173, EC 2.6.1.52). Catalysed by phosphoserine aminotransferase: serC (ACOCLD_09380).
3. O-Phospho-L-serine => L-Serine. O-Phospho-L-serine + H2O <=> L-Serine + Orthophosphate (R00582, EC 3.1.3.3). Catalysed by phosphoserine phosphatase: serB (ACOCLD_05445); phosphoserine / homoserine phosphotransferase: thrH (ACOCLD_14210).

Glycine cleavage system (module M00621, partly present):
1. Glycine + Lipoylprotein => [Protein]-S8-aminomethyldihydrolipoyllysine + CO2. Reaction R03425.
2. [Protein]-S8-aminomethyldihydrolipoyllysine + Tetrahydrofolate <=> Dihydrolipoylprotein + 5,10-Methylenetetrahydrofolate + Ammonia (R04125, EC 2.1.2.10). Catalysed by glycine cleavage system T protein (aminomethyltransferase): gcvT (ACOCLD_04290), gcvT (ACOCLD_07265).
3. Dihydrolipoylprotein => Lipoylprotein. Dihydrolipoylprotein + NAD+ <=> Lipoylprotein + NADH + H+ (R03815, EC 1.8.1.4). Catalysed by dihydrolipoyl dehydrogenase: lpdA (ACOCLD_11415), lpdA (ACOCLD_12120).
4. From the substrate of step 2: Glycine + Tetrahydrofolate => Ammonia + 5,10-Methylenetetrahydrofolate. Glycine + Tetrahydrofolate + NAD+ <=> 5,10-Methylenetetrahydrofolate + Ammonia + CO2 + NADH + H+ (R01221, EC 1.4.1.27). Catalysed by dihydrolipoyl dehydrogenase: lpdA; glycine cleavage system T protein (aminomethyltransferase): gcvT.

Further reactions:
4-Phospho-L-aspartate => L-Aspartate 4-semialdehyde. L-Aspartate 4-semialdehyde + Orthophosphate + NADP+ <=> 4-Phospho-L-aspartate + NADPH + H+ (R02291, EC 1.2.1.11). Catalysed by aspartate-semialdehyde dehydrogenase: asd (ACOCLD_15505).
L-Homoserine => O-Phospho-L-homoserine. ATP + L-Homoserine <=> ADP + O-Phospho-L-homoserine (R01771, EC 2.7.1.39). Catalysed by phosphoserine / homoserine phosphotransferase: thrH.
N,N-Dimethylglycine => Sarcosine. N,N-Dimethylglycine + 2 Oxidized ferredoxin + H2O <=> Sarcosine + Formaldehyde + 2 Reduced ferredoxin + 2 H+ (R13028, EC 1.5.7.3). Catalysed by N,N-dimethylglycine/sarcosine dehydrogenase: dgcA (ACOCLD_00815).
Sarcosine => Glycine. Sarcosine + 2 Oxidized ferredoxin + H2O <=> Glycine + Formaldehyde + 2 Reduced ferredoxin + 2 H+ (R13029, EC 1.5.7.3). Catalysed by N,N-dimethylglycine/sarcosine dehydrogenase: dgcA.
L-Serine => Pyruvate. L-Serine <=> Pyruvate + Ammonia (R00220, EC 4.3.1.19). Catalysed by threonine dehydratase: ilvA (ACOCLD_04350).
Choline => Betaine aldehyde. Choline + Acceptor <=> Betaine aldehyde + Reduced acceptor (R01025, EC 1.1.99.1). Catalysed by choline dehydrogenase: betA (ACOCLD_00935).
L-Threonine => 2-Oxobutanoate. L-Threonine <=> 2-Oxobutanoate + Ammonia (R00996, EC 4.3.1.19). Catalysed by threonine dehydratase: ilvA.
